Clusters of the STRING functional association network
Organism: Bacteroides caccae

Mixed, incl. Methylthiotransferase, and Long-chain fatty acid metabolic process: CUP88983.1, CUP89009.1, miaB_2, CUP89055.1, wbbL_2
Mixed, incl. PD-(D/E)XK nuclease transposase sub-family, and N-acetylmuramoyl-L-alanine amidase, catalytic domain: CUP19501.1, CUP19545.1, CUP19698.1, cypM, CUP74868.1, amiA, CUQ07114.1, CUQ07139.1, CUQ07657.1, CUQ07711.1
N-acetylmuramoyl-L-alanine amidase, catalytic domain, and Rhomboid family: cypM, CUP74868.1, amiA, CUQ07657.1, CUQ07711.1
PD-(D/E)XK nuclease transposase sub-family, and Protein of unknown function DUF4738: CUP19501.1, CUP19545.1, CUP19698.1, CUQ07114.1, CUQ07139.1
Mixed, incl. LSM domain superfamily, and Carbohydrate derivative transmembrane transporter activity: rssA_1, CUO99150.1, CUP51730.1, CUP51762.1, btr_2, mscM_2, CUP51961.1, CUP51994.1, mscS, CUP54217.1, pnuC
Mixed, incl. Miniconductance mechanosensitive channel YbdG, and EamA domain: CUP51730.1, CUP51762.1, btr_2, mscM_2, CUP51961.1, CUP51994.1
Mixed, incl. Mechanosensitive ion channel MscS, C-terminal, and Carbohydrate derivative transmembrane transporter activity: rssA_1, CUO99150.1, mscS, CUP54217.1, pnuC
Mostly uncharacterized, incl. PASTA domain, and Peptidase S1C: CUO70637.1, CUO70666.1, ampG_1, CUO70735.1, kfoC_3, sglT_2, CUO70848.1, CUO70937.1, CUO70965.1, CUO70995.1, CUO72426.1, rluD_1, CUO72535.1, CUO72564.1, glpE, CUP89498.1, CUP89528.1, CUQ09752.1, cloSI, CUQ09808.1, mucD, ycjG, ykfC, ybbD
Mostly uncharacterized, incl. AmpG-like permease/Acetyl-coenzyme A transporter 1, and HDIG domain: CUO70637.1, CUO70666.1, ampG_1, CUO70735.1, kfoC_3, sglT_2, CUO70848.1, CUO70937.1, CUO70965.1, CUO70995.1, CUP89498.1, CUP89528.1, ybbD
Mixed, incl. AmpG-like permease/Acetyl-coenzyme A transporter 1, and HIT-like superfamily: CUO70637.1, CUO70666.1, ampG_1, CUO70735.1, kfoC_3, sglT_2
Mostly uncharacterized, incl. PASTA domain, and Peptidase S1C: CUO72426.1, rluD_1, CUO72535.1, CUO72564.1, glpE, CUQ09752.1, cloSI, CUQ09808.1, mucD, ycjG, ykfC
Mixed, incl. PASTA domain, and Rhodanese Homology Domain: CUO72426.1, rluD_1, CUO72535.1, CUO72564.1, glpE, cloSI
Mixed, incl. Peptidase S1C, and NlpC/P60 family: CUQ09752.1, CUQ09808.1, mucD, ycjG, ykfC
Mixed, incl. Heme binding, and Phosphate-selective porin O and P: CUO65770.1, msbA_1, ltaS1, CUO65887.1, ykoT, CUP38481.1, CUP38523.1, CUP38572.1, CUP38609.1, CUP38646.1, CUP38697.1, CUP38748.1, CUP38795.1, rutC, CUP38881.1, CUP38930.1, CUP38973.1, CUP39033.1, CUP39067.1, CUP53813.1, CUQ02424.1
Mixed, incl. Heme binding, and Phosphate-selective porin O and P: CUP38609.1, CUP38646.1, CUP38697.1, CUP38748.1, CUP38795.1, rutC, CUP38881.1, CUP38930.1, CUP38973.1, CUP39033.1, CUP39067.1, CUP53813.1, CUQ02424.1
Mixed, incl. Phosphate-selective porin O and P, and Endoribonuclease L-PSP: CUP38609.1, CUP38646.1, CUP38697.1, CUP38748.1, CUP38795.1, rutC
Protein-transporting ATPase activity, and Protein carrier chaperone: secDF, secA, secG, yidC, secE
Mixed, incl. Lipoteichoic acid synthase-like, and GtrA-like protein: CUO65770.1, msbA_1, ltaS1, CUO65887.1, ykoT
Mostly uncharacterized, incl. Antioxidant, and Alanine racemase, N-terminal: gldH, tpl, CUO74803.1, CUP35321.1, nfrA1, CUP35404.1, CUP35424.1, maf, CUQ10346.1, tpx, CUQ10424.1, CUQ10454.1, CUQ10487.1
Mixed, incl. Antioxidant, and Alanine racemase, N-terminal: CUQ10346.1, tpx, CUQ10424.1, CUQ10454.1, CUQ10487.1
Mixed, incl. Inosine triphosphate pyrophosphatase-like, and Pyrroline-5-carboxylate reductase, catalytic, N-terminal: CUP35321.1, nfrA1, CUP35404.1, CUP35424.1, maf
Mixed, incl. Alpha-L-fucosidase, metazoa-type, and PDZ domain 6: CUO60006.1, dltB_1, CUO64685.1, CUP30874.1, CUP30905.1, fur, CUP30998.1, CUP31034.1, CUP66924.1, ydjH_3, CUP67071.1, CUP70995.1, CUP71119.1, yvqK, pgaC_3
Mixed, incl. DNA alkylation repair enzyme, and Ferric uptake regulator family: CUP30874.1, CUP30905.1, fur, CUP30998.1, CUP31034.1
Mixed, incl. Cobalamin metabolic process, and Glycoside hydrolase/deacetylase, beta/alpha-barrel: CUO60006.1, CUP70995.1, CUP71119.1, yvqK, pgaC_3
Cof family, and Telomere recombination: yidA_1, CUP50252.1, CUP50267.1, CUP50337.1, yciO
Mixed, incl. Phosphate ion transport, and Polyphosphate kinase activity: CUO54917.1, CUO54954.1, CUO55058.1, dapL_1, CUP03799.1, dedA, CUP03883.1, pitA, CUP17954.1, ppk_1, gppA, CUP33896.1, CUP88163.1, ppk_2, CUQ06998.1, phoU, pstB, pstA, pstC, pstS_1, CUQ10290.1, yqjA, CUQ15038.1, CUQ15089.1, CUQ16022.1, CUQ16041.1, CUQ16067.1, cbiO, CUQ16147.1, pstS_2, CUQ16198.1, CUQ16220.1, CUQ16246.1, tolQ_2, CUQ16306.1, CUQ19394.1, nreC_2
Mostly uncharacterized, incl. Biopolymer transport protein ExbD/TolR, and PBP domain: CUO54917.1, CUO54954.1, CUO55058.1, dapL_1, CUP33896.1, CUP88163.1, CUQ06998.1, CUQ16022.1, CUQ16041.1, CUQ16067.1, cbiO, CUQ16147.1, pstS_2, CUQ16198.1, CUQ16220.1, CUQ16246.1, tolQ_2, CUQ16306.1, CUQ19394.1, nreC_2
Mixed, incl. Biopolymer transport protein ExbD/TolR, and PBP domain: CUQ16022.1, CUQ16041.1, CUQ16067.1, cbiO, CUQ16147.1, pstS_2, CUQ16198.1, CUQ16220.1, CUQ16246.1, tolQ_2, CUQ16306.1
Mixed, incl. Biopolymer transport protein ExbD/TolR, and PBP domain: CUQ16147.1, pstS_2, CUQ16198.1, CUQ16220.1, CUQ16246.1, tolQ_2
Mixed, incl. Bacteriophage T5, Orf172 DNA-binding, and Protein repair: CUO54917.1, CUO54954.1, CUO55058.1, CUP88163.1, CUQ19394.1, nreC_2
Mixed, incl. Phosphate ion transport, and Polyphosphate kinase activity: CUP03799.1, dedA, CUP03883.1, pitA, CUP17954.1, ppk_1, gppA, ppk_2, phoU, pstB, pstA, pstC, pstS_1, CUQ10290.1, yqjA, CUQ15038.1, CUQ15089.1
Mixed, incl. Polyphosphate kinase activity, and Phosphate transport: CUP17954.1, ppk_1, gppA, ppk_2, phoU, pstB, pstA, pstC, pstS_1, CUQ10290.1, yqjA
Phosphate transport, and PBP domain: phoU, pstB, pstA, pstC, pstS_1
Mixed, incl. Queuosine metabolic process, and LUD domain: CUO58754.1, ftsX, uppP, queA_1, queG, tgt, CUP30696.1, ltaS2, queC, queF, queA_2, idi, ybaN, queD, queE, lutA, lutB, CUP80358.1, stp, pflA_2, nrdD, ftsE, lctP
Mixed, incl. Queuosine metabolic process, and LUD domain: queC, queF, ybaN, queD, queE, lutA, lutB, CUP80358.1, stp, pflA_2, nrdD, lctP
ATP synthesis: atpD, atpC, atpB, atpE, atpF, atpH, atpA_1, atpG
Queuosine biosynthesis: queC, queF, ybaN, queD, queE
Mixed, incl. Queuosine metabolic process, and Antibiotic resistance: CUO58754.1, ftsX, uppP, queA_1, queG, tgt, CUP30696.1, ltaS2, queA_2, idi, ftsE
Mixed, incl. Antibiotic resistance, and Methyltransferase domain: CUO58754.1, ftsX, uppP, CUP30696.1, ltaS2, ftsE
QueA, domain 1, and Isopentenyl-diphosphate delta-isomerase activity: queA_1, queG, tgt, queA_2, idi
